EMBL GEMs Nitratireductor basaltis RR3 28: Glycine and Serine Metabolism
Organism: Nitratireductor basaltis RR3 28
9 reactions and 16 genes.
The model file names no subsystems; reactions are grouped by the subsystem or pathway that their identifiers have in BiGG, VMH, KEGG or MetaCyc, so a group may be only a fragment of its pathway.

1. Glycerate kinase, EC 2.7.1.31
   ATP + (R)-Glycerate -> D-Glycerate 2-phosphate + ADP + H+  (cytosol)
   Genes: WP_075997404.1

2. Phosphoglycerate dehydrogenase, EC 1.1.1.95
   3-Phospho-D-glycerate + Nicotinamide adenine dinucleotide -> 3-Phosphohydroxypyruvate + H+ + Nicotinamide adenine dinucleotide - reduced  (cytosol)
   Genes: WP_075998147.1

3. Phosphoserine transaminase, EC 2.6.1.52
   3-Phosphohydroxypyruvate + L-Glutamate -> 2-Oxoglutarate + O-Phospho-L-serine  (cytosol)
   Genes: WP_075997220.1

4. Phosphoserine phosphatase (L-serine), EC 3.1.3.3
   H2O + O-Phospho-L-serine -> Phosphate + L-Serine  (cytosol)
   Genes: WP_083649663.1

5. Glycine hydroxymethyltransferase, reversible, EC 2.1.2.1
   L-Serine + 5,6,7,8-Tetrahydrofolate <-> Glycine + H2O + 5,10-Methylenetetrahydrofolate  (cytosol)
   Genes: WP_075995874.1 or WP_075996082.1

6. Glycine C-acetyltransferase, EC 2.3.1.37
   Acetyl-CoA + Glycine <-> L-2-Amino-3-oxobutanoate + Coenzyme A  (cytosol)
   Genes: WP_083649585.1

7. L-serine deaminase, EC 4.3.1.19
   L-Serine -> Ammonium + Pyruvate  (cytosol)
   Genes: WP_075995470.1 or WP_075995471.1 or WP_075997982.1

8. Sarcosine oxidase, EC 1.5.3.1
   H2O + O2 + Sarcosine -> Formaldehyde + Glycine + Hydrogen peroxide  (cytosol)
   Genes: WP_075997427.1 or (WP_075997362.1 and WP_075997363.1 and WP_075997364.1 and WP_075997365.1)

9. L-threonine dehydrogenase, EC 1.1.1.103
   Nicotinamide adenine dinucleotide + L-Threonine -> L-2-Amino-3-oxobutanoate + H+ + Nicotinamide adenine dinucleotide - reduced  (cytosol)
   Genes: WP_075997695.1

Genes: WP_075995874.1, WP_075996082.1, WP_083649585.1, WP_075997404.1, WP_075998147.1, WP_075997220.1, WP_083649663.1, WP_075997427.1, WP_075997362.1, WP_075997363.1, WP_075997364.1, WP_075997365.1, WP_075995470.1, WP_075995471.1, WP_075997982.1, WP_075997695.1